Fatty acid beta-oxidation in Siminovitchia fortis

Class: Lipid metabolism. Proteins placed by automatic annotation (unreviewed entries).

Member: 3-hydroxyacyl-CoA dehydrogenase (EC 1.1.1.35). Genes: D4N35_013500 (A0A443IN51)
  a (3S)-3-hydroxyacyl-CoA + NAD(+) = a 3-oxoacyl-CoA + NADH + H(+) [RHEA:22432]
